A KEGG organism pathway
Organism: Peribacillus simplex (Prokaryotes > Bacteria > Bacilli > Peribacillus)
Projected from a reference pathway through KEGG orthologs, so not all of it need apply to this organism.

Reactions
* L-Aspartate => 4-Phospho-L-aspartate. ATP + L-Aspartate <=> ADP + 4-Phospho-L-aspartate (R00480, EC 2.7.2.4). Catalysed by aspartate kinase: UP17_17875, UP17_08065, UP17_02440.
* Sulfate => Adenylyl sulfate. ATP + Sulfate <=> Diphosphate + Adenylyl sulfate (R00529, EC 2.7.7.4). Catalysed by sulfate adenylyltransferase: sat (UP17_13300), sat (UP17_12960).
* Pyruvate + L-Aspartate 4-semialdehyde => (2S,4S)-4-Hydroxy-2,3,4,5-tetrahydrodipicolinate. L-Aspartate 4-semialdehyde + Pyruvate <=> (2S,4S)-4-Hydroxy-2,3,4,5-tetrahydrodipicolinate + H2O (R10147, EC 4.3.3.7). Catalysed by 4-hydroxy-tetrahydrodipicolinate synthase: UP17_08070, UP17_15230.
* (2S,4S)-4-Hydroxy-2,3,4,5-tetrahydrodipicolinate => 2,3,4,5-Tetrahydrodipicolinate. 2,3,4,5-Tetrahydrodipicolinate + NAD+ + H2O <=> (2S,4S)-4-Hydroxy-2,3,4,5-tetrahydrodipicolinate + NADH + H+ (R04198, EC 1.17.1.8). Catalysed by 4-hydroxy-tetrahydrodipicolinate reductase: UP17_15295.
* (2S,4S)-4-Hydroxy-2,3,4,5-tetrahydrodipicolinate => 2,3,4,5-Tetrahydrodipicolinate. 2,3,4,5-Tetrahydrodipicolinate + NADP+ + H2O <=> (2S,4S)-4-Hydroxy-2,3,4,5-tetrahydrodipicolinate + NADPH + H+ (R04199, EC 1.17.1.8). Catalysed by 4-hydroxy-tetrahydrodipicolinate reductase: UP17_15295.

Other genes on the map
* UP17_08060: aspartate-semialdehyde dehydrogenase [K00133; EC 1.2.1.11]

Name of this pathway: Monobactam biosynthesis - Peribacillus simplex
KEGG pathway bsj00261
Class: Metabolism > Biosynthesis of other secondary metabolites
